One subsystem of EMBL GEMs Algoriphagus terrigena DSM 22685, a genome-scale metabolic model of Algoriphagus terrigena DSM 22685: 5 reactions and 3 genes.
The model file names no subsystems; reactions are grouped by the subsystem or pathway that their identifiers have in BiGG, VMH, KEGG or MetaCyc, so a group may be only a fragment of its pathway.

- 3-Dehydroshikimate => H2O + 3,4-Dihydroxybenzoate in the cytosol. Dehydroshikimate dehydratase (EC 4.2.1.118), encoded by WP_026969556.1.
- O2 + 3,4-Dihydroxybenzoate => 2 H+ + Cis,cis-Butadiene-1,2,4-tricarboxylate in the cytosol. Protocatechuate 3 4 dioxygenase (EC 1.13.11.3), no gene assigned.
- H+ + Cis,cis-Butadiene-1,2,4-tricarboxylate => 4-Carboxymuconolactone in the cytosol. MUCCY kt (EC 5.5.1.2), no gene assigned.
- H2O + 5-Oxo-4,5-dihydrofuran-2-acetate => H+ + 3-Oxoadipate in the cytosol. 3-oxoadipate enol-lactone hydrolase (EC 3.1.1.24), encoded by WP_026969198.1 or WP_084454673.1.
- Succinyl-CoA + 3-Oxoadipate => 3-Oxoadipyl-CoA + Succinate in the cytosol. 3-oxoadipate CoA-transferase (EC 2.8.3.6), no gene assigned.

Genes: WP_026969556.1, WP_026969198.1, WP_084454673.1

Subsystem: Aromatic Compounds Degradation, B Ketoadipate pathway